# Novobiocin biosynthesis - Yersinia intermedia
KEGG pathway yin00401
Organism: Yersinia intermedia (Prokaryotes > Bacteria > Enterobacteria > Yersinia)
The steps and any description are KEGG's general ones. This genome's genes are matched to them by orthology.
Class: Metabolism > Biosynthesis of other secondary metabolites

Reactions
- L-Tyrosine <=> 3-(4-Hydroxyphenyl)pyruvate. L-Tyrosine + 2-Oxoglutarate <=> 3-(4-Hydroxyphenyl)pyruvate + L-Glutamate (R00734, EC 2.6.1.1, 2.6.1.57, 2.6.1.9). Catalysed by aspartate aminotransferase: aspC (CH53_133); histidinol-phosphate aminotransferase: hisC (CH53_3331); aromatic-amino-acid transaminase: tyrB (CH53_2159).
- Prephenate => 3-(4-Hydroxyphenyl)pyruvate. Prephenate + NAD+ <=> 3-(4-Hydroxyphenyl)pyruvate + CO2 + NADH + H+ (R01728, EC 1.3.1.12). Catalysed by chorismate mutase / prephenate dehydrogenase: tyrA (CH53_800).
